Propanoyl-CoA degradation in Ancylostoma duodenale

Class: Metabolic intermediate metabolism. Proteins placed by automatic annotation (unreviewed entries).

Sub-pathway: succinyl-CoA from propanoyl-CoA
Step 1 of 3: propionyl-CoA carboxylase (EC 6.4.1.3). Genes: ANCDUO_23252 (A0A0C2CA28)
  propanoyl-CoA + hydrogencarbonate + ATP = (S)-methylmalonyl-CoA + ADP + phosphate + H(+) [RHEA:23720]
